Organism: Rattus norvegicus (translated from human by orthology)

Regulation collected from pathway and interaction resources:
Map3k1 acts on [this gene product] [PhosphoPoint, SPIKE; PMID 14743216, 17145710]
A0A0G2JSI8 regulates transcription of [this gene product] [HTRIdb; PMID 20610535]
Binding partners, no direction known: Lrif1 [HPRD, SPIKE; PMID 16169070]

Target: Rpl37a-ps12
Identifier: D4A7B1